Carbohydrate-active enzymes of one genome, by CAZy family (locus or protein name [GenBank protein]).
Carbohydrate-Binding Modules (CBM) in 1 proteins

CBM50+CBM50
  CURLY_32 [AGE60719.1]

Name of this entry: Bacillus virus Curly.